Sec pathway in Faecalibacter bovis ZY171143

Genome GCF_017948305.1 (Bacteroidota); 6 of 9 orthologous groups present.

- SecA, Preprotein translocase subunit SecA (COG0653): J9309_RS09970 (WP_230475740.1, 1039 aa)
- SecE, Preprotein translocase subunit SecE (COG0690): J9309_RS06780 (WP_230477823.1, 62 aa)
- SecY, Preprotein translocase subunit SecY (COG0201): J9309_RS07350 (WP_230475253.1, 457 aa)
- Srp, Signal recognition particle GTPase Srp/Ffh (COG0541): J9309_RS11850 (WP_230476094.1, 457 aa)
- FtsY, Signal recognition particle GTPase FtsY (COG0552): J9309_RS07455 (WP_230475268.1, 320 aa)
- YidC, Membrane protein insertase Oxa1/YidC/SpoIIIJ (COG0706): J9309_RS07180 (WP_230475231.1, 613 aa)
Not found in this genome: SecB (COG1952), SecG (COG1314), Oxa1 (COG1422)
